Organism: Furnarius figulus. Proteins placed by automatic annotation (unreviewed entries).

Member: 3-hydroxyisobutyryl-CoA hydrolase (EC 3.1.2.4). Genes: Hibch (FURFIG_R06635, A0A7K5AMW9)
  3-hydroxy-2-methylpropanoyl-CoA + H2O = 3-hydroxy-2-methylpropanoate + CoA + H(+) [RHEA:20888]

Pathway: L-valine degradation (amino-acid degradation) in Furnarius figulus.
